Nucleotide excision repair - Novosphingobium capsulatum
KEGG pathway ncp03420
Organism: Novosphingobium capsulatum (Prokaryotes > Bacteria > Alphaproteobacteria > Novosphingobium)
Derived from the reference map by orthology, which does not show that the pathway is active here.
Only part of this genome's gene assignments is listed here.
Class: Genetic Information Processing > Replication and repair

Nucleotide excision repair (NER) is a mechanism to recognize and repair bulky DNA damage caused by compounds, environmental carcinogens, and exposure to UV-light. In humans hereditary defects in the NER pathway are linked to at least three diseases: xeroderma pigmentosum (XP), Cockayne syndrome (CS), and trichothiodystrophy (TTD). The repair of damaged DNA involves at least 30 polypeptides within two different sub-pathways of NER known as transcription-coupled repair (TCR-NER) and global genome repair (GGR-NER). TCR refers to the expedited repair of lesions located in the actively transcribed strand of genes by RNA polymerase II (RNAP II). In GGR-NER the first step of damage recognition involves XPC-hHR23B complex together with XPE complex (in prokaryotes, uvrAB complex). The following steps of GGR-NER and TCR-NER are similar.

## Genes
ligA (U0041_12810): DNA ligase (NAD+) [K01972; EC 6.5.1.2]
polA (U0041_01950): DNA polymerase I [K02335; EC 2.7.7.7]
uvrA (U0041_07300): excinuclease ABC subunit A [K03701]
uvrB (U0041_05250): excinuclease ABC subunit B [K03702]
uvrC (U0041_06430): excinuclease ABC subunit C [K03703]
mfd (U0041_08280): transcription-repair coupling factor (superfamily II helicase) [K03723; EC 5.6.2.4]
